# Chromatin organisation > nucleosome remodeling > SWR1 chromatin remodeling complex > SWR1/NuA4-complexes shared module > recruitment factor component SWC4

Organism: Triticum dicoccoides
Source: MapMan bin assignment (PLAZA 5.0)

Genes assigned to this bin (2):
- LOC119288971 (SWR1-complex protein 4-like)
- LOC119349233 (SWR1-complex protein 4-like)

Identifier: 12.4.4.7.3
Parent bin: Chromatin organisation > nucleosome remodeling > SWR1 chromatin remodeling complex > SWR1/NuA4-complexes shared module
